A KEGG organism pathway
Organism: Polistes fuscatus (common paper wasp) (Eukaryotes > Animals > Insects > Hymenoptera)
The steps and any description are KEGG's general ones. This genome's genes are matched to them by orthology.

Reaction sequence 1
Step 1: L-Tyrosine <=> 3-(4-Hydroxyphenyl)pyruvate. L-Tyrosine + 2-Oxoglutarate <=> 3-(4-Hydroxyphenyl)pyruvate + L-Glutamate (R00734, EC 2.6.1.1, 2.6.1.5). Catalysed by tyrosine aminotransferase: Tat (122514899); aspartate aminotransferase, cytoplasmic: Got1 (122516792); aspartate aminotransferase, mitochondrial: Got2 (122519111).
Step 2: 3-(4-Hydroxyphenyl)pyruvate => Homogentisate. 3-(4-Hydroxyphenyl)pyruvate + Oxygen <=> Homogentisate + CO2 (R02521, EC 1.13.11.27). Catalysed by 4-hydroxyphenylpyruvate dioxygenase: Hpd (122521112).
Step 3: Homogentisate => 4-Maleylacetoacetate. Homogentisate + Oxygen <=> 4-Maleylacetoacetate (R02519, EC 1.13.11.5). Catalysed by homogentisate 1,2-dioxygenase: hgo (122525494).
Step 4: 4-Maleylacetoacetate <=> 4-Fumarylacetoacetate (R03181, EC 5.2.1.2). Catalysed by maleylacetoacetate isomerase: 122519673.
Step 5: 4-Fumarylacetoacetate => Acetoacetate + Fumarate. Acetoacetate + Fumarate <=> 4-Fumarylacetoacetate + H2O (R01364, EC 3.7.1.2). Catalysed by fumarylacetoacetase: Faa (122515436).

Reaction sequence 2 (genes listed for only part of it)
Step 1: L-Tyrosine => 3,4-Dihydroxy-L-phenylalanine. Tetrahydrobiopterin + L-Tyrosine + Oxygen <=> 3,4-Dihydroxy-L-phenylalanine + Dihydrobiopterin + H2O (R01815, EC 1.14.16.2). Catalysed by tyrosine 3-monooxygenase: ple (122514164).
Step 2: 3,4-Dihydroxy-L-phenylalanine => Dopamine. 3,4-Dihydroxy-L-phenylalanine <=> Dopamine + CO2 (R02080, EC 4.1.1.28). Catalysed by aromatic-L-amino-acid/L-tryptophan decarboxylase: Ddc (122518115), 122523221.
Step 3: Dopamine => L-Noradrenaline. Dopamine + 2 Ascorbate + Oxygen <=> L-Noradrenaline + 2 Monodehydroascorbate + H2O (R02535, EC 1.14.17.1). Catalysed by dopamine beta-monooxygenase: Tbh (122513420).
Step 4: L-Noradrenaline => L-Adrenaline. Reaction R02533. No gene is listed for this step.

Further reactions
  3,4-Dihydroxyphenylacetaldehyde => 3,4-Dihydroxyphenylacetate. 3,4-Dihydroxyphenylacetaldehyde + NAD+ + H2O <=> 3,4-Dihydroxyphenylacetate + NADH + H+ (R03300, EC 1.2.1.5). Catalysed by aldehyde dehydrogenase (NAD(P)+): Aldh-III (122516812).
  3,4-Dihydroxyphenylacetaldehyde => 3,4-Dihydroxyphenylacetate. 3,4-Dihydroxyphenylacetaldehyde + NADP+ + H2O <=> 3,4-Dihydroxyphenylacetate + NADPH + H+ (R03302, EC 1.2.1.5). Catalysed by aldehyde dehydrogenase (NAD(P)+): Aldh-III.
  L-Tyrosine => Tyramine. L-Tyrosine <=> Tyramine + CO2 (R00736, EC 4.1.1.28). Catalysed by aromatic-L-amino-acid/L-tryptophan decarboxylase: Ddc, 122523221.
  Tyramine => 4-Hydroxyphenylacetaldehyde. Tyramine + H2O + Oxygen <=> 4-Hydroxyphenylacetaldehyde + Ammonia + Hydrogen peroxide (R02382, EC 1.4.3.4). Catalysed by monoamine oxidase: 122516793.
  4-Hydroxyphenylacetaldehyde <=> 4-Hydroxyphenylacetate. 4-Hydroxyphenylacetaldehyde + NAD+ + H2O <=> 4-Hydroxyphenylacetate + NADH + H+ (R02695, EC 1.2.1.5). Catalysed by aldehyde dehydrogenase (NAD(P)+): Aldh-III.
  4-Hydroxyphenylacetaldehyde <=> 4-Hydroxyphenylacetate. 4-Hydroxyphenylacetaldehyde + NADP+ + H2O <=> 4-Hydroxyphenylacetate + NADPH + H+ (R02697, EC 1.2.1.5). Catalysed by aldehyde dehydrogenase (NAD(P)+): Aldh-III.
  Dopamine => 3,4-Dihydroxyphenylacetaldehyde. Dopamine + H2O + Oxygen <=> 3,4-Dihydroxyphenylacetaldehyde + Ammonia + Hydrogen peroxide (R04300, EC 1.4.3.4). Catalysed by monoamine oxidase: 122516793.
  3-Methoxytyramine => 3-Methoxy-4-hydroxyphenylacetaldehyde. 3-Methoxytyramine + H2O + Oxygen <=> 3-Methoxy-4-hydroxyphenylacetaldehyde + Hydrogen peroxide + Ammonia (R04890, EC 1.4.3.4). Catalysed by monoamine oxidase: 122516793.
  3-Methoxy-4-hydroxyphenylacetaldehyde => Homovanillate. 3-Methoxy-4-hydroxyphenylacetaldehyde + NAD+ + H2O <=> Homovanillate + NADH + H+ (R04888, EC 1.2.1.5). Catalysed by aldehyde dehydrogenase (NAD(P)+): Aldh-III.
  3-Methoxy-4-hydroxyphenylacetaldehyde => Homovanillate. 3-Methoxy-4-hydroxyphenylacetaldehyde + NADP+ + H2O <=> Homovanillate + NADPH + H+ (R04889, EC 1.2.1.5). Catalysed by aldehyde dehydrogenase (NAD(P)+): Aldh-III.
  L-Noradrenaline => 3,4-Dihydroxymandelaldehyde. L-Noradrenaline + H2O + Oxygen <=> 3,4-Dihydroxymandelaldehyde + Ammonia + Hydrogen peroxide (R02532, EC 1.4.3.4). Catalysed by monoamine oxidase: 122516793.
  3,4-Dihydroxymandelaldehyde <=> 3,4-Dihydroxymandelate. 3,4-Dihydroxymandelaldehyde + NAD+ + H2O <=> 3,4-Dihydroxymandelate + NADH + H+ (R04882, EC 1.2.1.5). Catalysed by aldehyde dehydrogenase (NAD(P)+): Aldh-III.
  3,4-Dihydroxymandelaldehyde <=> 3,4-Dihydroxymandelate. 3,4-Dihydroxymandelaldehyde + NADP+ + H2O <=> 3,4-Dihydroxymandelate + NADPH + H+ (R04883, EC 1.2.1.5). Catalysed by aldehyde dehydrogenase (NAD(P)+): Aldh-III.
  L-Normetanephrine => 3-Methoxy-4-hydroxyphenylglycolaldehyde. L-Normetanephrine + H2O + Oxygen <=> 3-Methoxy-4-hydroxyphenylglycolaldehyde + Ammonia + Hydrogen peroxide (R04893, EC 1.4.3.4). Catalysed by monoamine oxidase: 122516793.
  3-Methoxy-4-hydroxyphenylglycolaldehyde => 3-Methoxy-4-hydroxymandelate. 3-Methoxy-4-hydroxyphenylglycolaldehyde + NAD+ + H2O <=> 3-Methoxy-4-hydroxymandelate + NADH + H+ (R04891, EC 1.2.1.5). Catalysed by aldehyde dehydrogenase (NAD(P)+): Aldh-III.
  3-Methoxy-4-hydroxyphenylglycolaldehyde => 3-Methoxy-4-hydroxymandelate. 3-Methoxy-4-hydroxyphenylglycolaldehyde + NADP+ + H2O <=> 3-Methoxy-4-hydroxymandelate + NADPH + H+ (R04892, EC 1.2.1.5). Catalysed by aldehyde dehydrogenase (NAD(P)+): Aldh-III.
  L-Adrenaline => 3,4-Dihydroxymandelaldehyde. L-Adrenaline + H2O + Oxygen <=> 3,4-Dihydroxymandelaldehyde + Methylamine + Hydrogen peroxide (R02919, EC 1.4.3.4). Catalysed by monoamine oxidase: 122516793.
  L-Metanephrine => 3-Methoxy-4-hydroxyphenylglycolaldehyde. L-Metanephrine + H2O + Oxygen <=> 3-Methoxy-4-hydroxyphenylglycolaldehyde + Hydrogen peroxide + Methylamine (R04894, EC 1.4.3.4). Catalysed by monoamine oxidase: 122516793.
  3,4-Dihydroxyphenylethyleneglycol <=> 3,4-Dihydroxymandelaldehyde. 3,4-Dihydroxyphenylethyleneglycol + NAD+ <=> 3,4-Dihydroxymandelaldehyde + NADH + H+ (R04880, EC 1.1.1.1). Catalysed by S-(hydroxymethyl)glutathione dehydrogenase / alcohol dehydrogenase: Fdh (122525299).

Other genes on the map
  122514815: aromatic-L-amino-acid decarboxylase-like isoform X1 [K22329; EC 4.1.1.25]
  122514816: tyrosine decarboxylase-like isoform X1 [K22329; EC 4.1.1.25]

Name of this pathway: Tyrosine metabolism - Polistes fuscatus (common paper wasp)
KEGG pathway pfuc00350
Class: Metabolism > Amino acid metabolism

Modules complete in this genome
  Tyrosine degradation, tyrosine => homogentisate (M00044)
